Organism: Nocardia macrotermitis. Proteins placed by automatic annotation (unreviewed entries).

Sub-pathway: 1,4-dihydroxy-2-naphthoate from chorismate
Step 2 of 7: 2-succinyl-5-enolpyruvyl-6-hydroxy-3-cyclohexene-1-carboxylic-acid synthase (EC 2.2.1.9). Genes: menD (NRB20_13510, A0A7K0CZA7)
  isochorismate + 2-oxoglutarate + H(+) = 5-enolpyruvoyl-6-hydroxy-2-succinyl-cyclohex-3-ene-1-carboxylate + CO2 [RHEA:25593]
Step 4 of 7: o-succinylbenzoate synthase (EC 4.2.1.113). Genes: menC (NRB20_70760, A0A7K0DDQ9)
  (1R,6R)-6-hydroxy-2-succinyl-cyclohexa-2,4-diene-1-carboxylate = 2-succinylbenzoate + H2O [RHEA:10196]
Step 6 of 7: 1,4-dihydroxy-2-naphthoyl-CoA synthase (EC 4.1.3.36). Genes: menB_1 (NRB20_13480, A0A7K0CXN4)
  2-succinylbenzoyl-CoA + H(+) = 1,4-dihydroxy-2-naphthoyl-CoA + H2O [RHEA:26562]

Pathway: 1,4-dihydroxy-2-naphthoate biosynthesis (quinol/quinone metabolism) in Nocardia macrotermitis.
